L-phenylalanine biosynthesis in Saccharobesus litoralis

Class: Amino-acid biosynthesis. Proteins placed by automatic annotation (unreviewed entries).

Sub-pathway: phenylpyruvate from prephenate
Step 1 of 1: prephenate dehydratase (EC 4.2.1.51); chorismate mutase (EC 5.4.99.5). Genes: C2869_00355 (A0A2S0VL93)
  prephenate + H(+) = 3-phenylpyruvate + CO2 + H2O [RHEA:21648]
  chorismate = prephenate [RHEA:13897]
